# Two-component system - Vagococcus lutrae
KEGG pathway vlu02020
Organism: Vagococcus lutrae (Prokaryotes > Bacteria > Bacilli > Vagococcus)
The steps and any description are KEGG's general ones. This genome's genes are matched to them by orthology.
Only part of this genome's gene assignments is listed here.
Class: Environmental Information Processing > Signal transduction

Interactions and regulation (reference wiring, genes placed by orthology):
- walK activates yycF by phosphorylation.

Genes:
- M2919_08595: malate dehydrogenase [K00027; EC 1.1.1.38]
- cydB (M2919_06350): cytochrome bd ubiquinol oxidase subunit II [K00426; EC 7.1.1.7]
- M2919_08380: acetyl-CoA C-acetyltransferase [K00626; EC 2.3.1.9]
- glnA (M2919_02910): glutamine synthetase [K01915; EC 6.3.1.2]
- M2919_00300: phosphate ABC transporter substrate-binding protein PstS family protein [K02040]
- dnaA (M2919_06540): chromosomal replication initiator protein [K02313]
- rpoN (M2919_01550): RNA polymerase sigma-54 factor [K03092]
- M2919_06075: trypsin-like peptidase domain-containing protein [K04771; EC 3.4.21.107]
- citG (M2919_00765): triphosphoribosyl-dephospho-CoA synthase [K05966; EC 2.4.2.52]
- M2919_00470: M15 family metallopeptidase [K07260; EC 3.4.17.14]
- walK (M2919_06095): two-component system, OmpR family, sensor histidine kinase VicK [K07652; EC 2.7.13.3]
- yycF (M2919_06100): two-component system, OmpR family, response regulator VicR [K07668]
- M2919_07035: histidine kinase [K07718; EC 2.7.13.3]
- liaF (M2919_02680): lia operon protein LiaF [K11622]
- mprF (M2919_02585): phosphatidylglycerol lysyltransferase [K14205; EC 2.3.2.3]
- mprF (M2919_08975): phosphatidylglycerol lysyltransferase [K14205; EC 2.3.2.3]
